UMP biosynthesis via de novo pathway in Rhizobium giardinii

Class: Pyrimidine metabolism. Proteins placed by automatic annotation (unreviewed entries).

Sub-pathway: (S)-dihydroorotate from bicarbonate
Step 1 of 3: carbamoyl-phosphate synthase (glutamine-hydrolyzing) (EC 6.3.5.5); glutaminase (EC 3.5.1.2). Genes: carA (GGD55_000850, A0A7W8U7B6)
  hydrogencarbonate + L-glutamine + 2 ATP + H2O = carbamoyl phosphate + L-glutamate + 2 ADP + phosphate + 2 H(+) [RHEA:18633]
  L-glutamine + H2O = L-glutamate + NH4(+) [RHEA:15889]
Step 1 of 3: carbamoyl-phosphate synthase (glutamine-hydrolyzing) (EC 6.3.5.5); carbamoyl-phosphate synthase (ammonia) (EC 6.3.4.16). Genes: carB (GGD55_000864, A0A7W8U7J7)
  hydrogencarbonate + L-glutamine + 2 ATP + H2O = carbamoyl phosphate + L-glutamate + 2 ADP + phosphate + 2 H(+) [RHEA:18633]
  hydrogencarbonate + NH4(+) + 2 ATP = carbamoyl phosphate + 2 ADP + phosphate + 2 H(+) [RHEA:18029]
Step 2 of 3: aspartate carbamoyltransferase (EC 2.1.3.2). Genes: pyrB (GGD55_005022, A0A7W8XB23)
  carbamoyl phosphate + L-aspartate = N-carbamoyl-L-aspartate + phosphate + H(+) [RHEA:20013]
Step 3 of 3: dihydroorotase (EC 3.5.2.3). Genes: pyrC (GGD55_000356, A0A7W8U6G0)
  (S)-dihydroorotate + H2O = N-carbamoyl-L-aspartate + H(+) [RHEA:24296]

Sub-pathway: orotate from (S)-dihydroorotate (quinone route)
Step 1 of 1: dihydroorotate dehydrogenase (quinone) (EC 1.3.5.2). Genes: pyrD (GGD55_000418, A0A7W8U8B9)
  (S)-dihydroorotate + a quinone = orotate + a quinol [RHEA:30187]

Sub-pathway: UMP from orotate
Step 1 of 2: orotate phosphoribosyltransferase (EC 2.4.2.10). Genes: pyrE (GGD55_000357, A0A7W8U6F9)
  orotidine 5'-phosphate + diphosphate = orotate + 5-phospho-alpha-D-ribose 1-diphosphate [RHEA:10380]
Step 2 of 2: orotidine-5'-phosphate decarboxylase (EC 4.1.1.23). Genes: pyrF (GGD55_000195, A0A7W8U653), GGD55_001427 (A0A7W8U9L1)
  orotidine 5'-phosphate + H(+) = UMP + CO2 [RHEA:11596]
